Organism: Marinobacterium iners DSM 11526. Proteins placed by automatic annotation (unreviewed entries).

Sub-pathway: phosphatidylethanolamine from CDP-diacylglycerol
Step 2 of 2: phosphatidylserine decarboxylase (EC 4.1.1.65). Genes: psd (SAMN02745729_12037, A0A1H4GTU7)
  a 1,2-diacyl-sn-glycero-3-phospho-L-serine + H(+) = a 1,2-diacyl-sn-glycero-3-phosphoethanolamine + CO2 [RHEA:20828]

Pathway: phosphatidylethanolamine biosynthesis (phospholipid metabolism) in Marinobacterium iners DSM 11526.
